L-threonine biosynthesis in Geodermatophilus normandii

Class: Amino-acid biosynthesis. Proteins placed by automatic annotation (unreviewed entries).

Sub-pathway: L-threonine from L-aspartate
Step 1 of 5: aspartate kinase (EC 2.7.2.4). Genes: JD79_00844 (A0A317QDD0)
  L-aspartate + ATP = 4-phospho-L-aspartate + ADP [RHEA:23776]
Step 2 of 5: aspartate-semialdehyde dehydrogenase (EC 1.2.1.11). Genes: asd (JD79_00843, A0A317QG13)
  L-aspartate 4-semialdehyde + phosphate + NADP(+) = 4-phospho-L-aspartate + NADPH + H(+) [RHEA:24284]
Step 3 of 5: homoserine dehydrogenase (EC 1.1.1.3). Genes: JD79_02261 (A0A317QLQ0)
  L-homoserine + NAD(+) = L-aspartate 4-semialdehyde + NADH + H(+) [RHEA:15757]
  L-homoserine + NADP(+) = L-aspartate 4-semialdehyde + NADPH + H(+) [RHEA:15761]
Step 4 of 5: homoserine kinase (EC 2.7.1.39). Genes: thrB (JD79_02263, A0A317QJZ8)
  L-homoserine + ATP = O-phospho-L-homoserine + ADP + H(+) [RHEA:13985]
Step 5 of 5: threonine synthase (EC 4.2.3.1). Genes: JD79_02262 (A0A317QK43)
  O-phospho-L-homoserine + H2O = L-threonine + phosphate [RHEA:10840]
